Pyruvate oxidation in Pyrodictium delaneyi Su06

Genome GCF_001412615.1 (Crenarchaeota); 4 of 10 orthologous groups present.

- PorA, Pyruvate:ferredoxin oxidoreductase or related 2-oxoacid:ferredoxin oxidoreductase, alpha subunit (COG0674; EC 1.2.7.1): Pyrde_RS01365 (WP_055410592.1, 415 aa), Pyrde_RS07350 (WP_088171949.1, 411 aa), Pyrde_RS08665 (WP_231656726.1, 637 aa)
  2 oxidized [2Fe-2S]-[ferredoxin] + pyruvate + CoA = 2 reduced [2Fe-2S]-[ferredoxin] + acetyl-CoA + CO2 + H(+)
- PorB, Pyruvate:ferredoxin oxidoreductase or related 2-oxoacid:ferredoxin oxidoreductase, beta subunit (COG1013; EC 1.2.7.1): Pyrde_RS01360 (WP_055410590.1, 317 aa), Pyrde_RS07355 (WP_055409512.1, 306 aa), Pyrde_RS08670 (WP_055409963.1, 320 aa)
  2 oxidized [2Fe-2S]-[ferredoxin] + pyruvate + CoA = 2 reduced [2Fe-2S]-[ferredoxin] + acetyl-CoA + CO2 + H(+)
- PorG, Pyruvate:ferredoxin oxidoreductase or related 2-oxoacid:ferredoxin oxidoreductase, gamma subunit (COG1014; EC 1.2.7.1): Pyrde_RS01375 (WP_055407559.1, 192 aa), Pyrde_RS07340 (WP_082419548.1, 213 aa), Pyrde_RS08665 (WP_231656726.1, 637 aa)
  2 oxidized [2Fe-2S]-[ferredoxin] + pyruvate + CoA = 2 reduced [2Fe-2S]-[ferredoxin] + acetyl-CoA + CO2 + H(+)
- PorD, Pyruvate:ferredoxin oxidoreductase or related 2-oxoacid:ferredoxin oxidoreductase, delta subunit (COG1144; EC 1.2.7.1): Pyrde_RS01370 (WP_055407558.1, 113 aa), Pyrde_RS07345 (WP_231656710.1, 117 aa)
  2 oxidized [2Fe-2S]-[ferredoxin] + pyruvate + CoA = 2 reduced [2Fe-2S]-[ferredoxin] + acetyl-CoA + CO2 + H(+)
Not found in this genome: AcoB (COG0022), AceF (COG0508), AcoA (COG1071), PflD (COG1882), AceE (COG2609), PDC1 (COG3961)
